MapMan bin: Cell cycle organisation > cell cycle control > cyclin-dependent regulation > cyclin activities > cyclin (CYCC)
Species: Lupinus albus
Database: MapMan bin assignment (PLAZA 5.0)
Identifier: 13.1.1.1.3
Parent bin: Cell cycle organisation > cell cycle control > cyclin-dependent regulation > cyclin activities

Genes assigned to this bin (2):
- Lalb_Chr19g0125891
- Lalb_Chr01g0022191
